L-serine biosynthesis in Burkholderia gladioli BSR3

Class: Amino-acid biosynthesis. Proteins placed by automatic annotation (unreviewed entries).

Sub-pathway: L-serine from 3-phospho-D-glycerate
Step 2 of 3: phosphoserine transaminase (EC 2.6.1.52). Genes: serC (bgla_1g09590, F2LC17), serC (bgla_1p0770, F2LRI8)
  O-phospho-L-serine + 2-oxoglutarate = 3-phosphooxypyruvate + L-glutamate [RHEA:14329]
  4-(phosphooxy)-L-threonine + 2-oxoglutarate = (R)-3-hydroxy-2-oxo-4-phosphooxybutanoate + L-glutamate [RHEA:16573]
Step 3 of 3: phosphoserine phosphatase (EC 3.1.3.3). Genes: bgla_1g22580 (F2LBI5)
  O-phospho-L-serine + H2O = L-serine + phosphate [RHEA:21208]
  O-phospho-D-serine + H2O = D-serine + phosphate [RHEA:24873]
